Protein neddylation in Parambassis ranga

Class: Protein modification. Proteins placed by automatic annotation (unreviewed entries).

Other members. Genes: nae1 (A0A6P7HQ23), uba3 (A0A6P7I7Z0), LOC114438346 (A0A6P7IAZ7)
